Tricarboxylic acid cycle in Pseudomonas indica

Class: Carbohydrate metabolism. Proteins placed by automatic annotation (unreviewed entries).

Sub-pathway: succinate from succinyl-CoA (ligase route)
Step 1 of 1: succinate--CoA ligase (ADP-forming) (EC 6.2.1.5); succinate--CoA ligase (GDP-forming) (EC 6.2.1.4). Genes: sucC (SAMN05216186_103202, A0A1G8XJR1), sucD (SAMN05216186_103201, A0A1G8XJU1)
  succinate + ATP + CoA = succinyl-CoA + ADP + phosphate [RHEA:17661]
  GTP + succinate + CoA = succinyl-CoA + GDP + phosphate [RHEA:22120]

Sub-pathway: fumarate from succinate (eukaryal route)
Step 1 of 1: succinate dehydrogenase (EC 1.3.5.1). Genes: SAMN05216186_103209 (A0A1G8XJQ6)
  a quinone + succinate = fumarate + a quinol [RHEA:40523]

Sub-pathway: (S)-malate from fumarate
Step 1 of 1: fumarate hydratase (EC 4.2.1.2). Genes: fumC (SAMN05216186_108187, A0A1G9DAD4)
  (S)-malate = fumarate + H2O [RHEA:12460]

Sub-pathway: oxaloacetate from (S)-malate (quinone route)
Step 1 of 1: malate dehydrogenase (quinone) (EC 1.1.5.4). Genes: mqo (SAMN05216186_106152, A0A1G9B791)
  (S)-malate + a quinone = a quinol + oxaloacetate [RHEA:46012]

Sub-pathway: isocitrate from oxaloacetate
Step 1 of 2: citrate synthase (unknown stereospecificity) (EC 2.3.3.16); citrate (Si)-synthase (EC 2.3.3.1). Genes: SAMN05216186_103212 (A0A1G8XLE2)
  oxaloacetate + acetyl-CoA + H2O = citrate + CoA + H(+) [RHEA:16845]
Step 1 of 2: citrate synthase (unknown stereospecificity) (EC 2.3.3.16); citrate (Si)-synthase (EC 2.3.3.1); 2-methylcitrate synthase (EC 2.3.3.5). Genes: SAMN05216186_10399 (A0A1G8X9A0)
  oxaloacetate + acetyl-CoA + H2O = citrate + CoA + H(+) [RHEA:16845]
  propanoyl-CoA + oxaloacetate + H2O = (2S,3S)-2-methylcitrate + CoA + H(+) [RHEA:23780]
Step 2 of 2: aconitate hydratase (EC 4.2.1.3); 2-methylisocitrate dehydratase (EC 4.2.1.99). Genes: SAMN05216186_10355 (A0A1G8X2K8), SAMN05216186_103231 (A0A1G8XM23)
  citrate = D-threo-isocitrate [RHEA:10336]
  (2S,3R)-3-hydroxybutane-1,2,3-tricarboxylate = 2-methyl-cis-aconitate + H2O [RHEA:17941]

Not placed at a step:
Other members. Genes: SAMN05216186_103210 (A0A1G8XJU3)
